Fatty acid biosynthesis - Tympanuchus pallidicinctus (lesser prairie-chicken)
KEGG pathway tpai00061
Organism: Tympanuchus pallidicinctus (lesser prairie-chicken) (Eukaryotes > Animals > Birds > Galliformes)
Projected from a reference pathway through KEGG orthologs, so not all of it need apply to this organism.
Class: Metabolism > Lipid metabolism

## Fatty acid biosynthesis, elongation (module M00083, complete in this genome)
(1) Acetyl-[acyl-carrier protein] + Malonyl-[acyl-carrier protein] => Acetoacetyl-[acp]. Acetyl-[acyl-carrier protein] + Malonyl-[acyl-carrier protein] <=> Acetoacetyl-[acp] + CO2 + Acyl-carrier protein (R04355, EC 2.3.1.179, 2.3.1.85). Catalysed by fatty acid synthase, animal type: FASN (128083039); 3-oxoacyl-[acyl-carrier-protein] synthase II: OXSM (128085173).
(2) Acetoacetyl-[acp] <=> (3R)-3-Hydroxybutanoyl-[acyl-carrier protein]. (3R)-3-Hydroxybutanoyl-[acyl-carrier protein] + NADP+ <=> Acetoacetyl-[acp] + NADPH + H+ (R04533, EC 2.3.1.85, 1.1.1.-). Catalysed by fatty acid synthase, animal type: FASN; carbonyl reductase 4 / 3-oxoacyl-[acyl-carrier protein] reductase beta subunit: CBR4 (128084264).
(3) (3R)-3-Hydroxybutanoyl-[acyl-carrier protein] <=> But-2-enoyl-[acyl-carrier protein]. (3R)-3-Hydroxybutanoyl-[acyl-carrier protein] <=> But-2-enoyl-[acyl-carrier protein] + H2O (R04428, EC 2.3.1.85). Catalysed by fatty acid synthase, animal type: FASN.
(4) But-2-enoyl-[acyl-carrier protein] <=> Butyryl-[acp]. Butyryl-[acp] + NADP+ <=> But-2-enoyl-[acyl-carrier protein] + NADPH + H+ (R04430, EC 2.3.1.85, 1.3.1.-). Catalysed by fatty acid synthase, animal type: FASN; mitochondrial enoyl-[acyl-carrier protein] reductase / trans-2-enoyl-CoA reductase: MECR (128088251).
(5) Butyryl-[acp] + Malonyl-[acyl-carrier protein] => 3-Oxohexanoyl-[acp]. Butyryl-[acp] + Malonyl-[acyl-carrier protein] <=> 3-Oxohexanoyl-[acp] + CO2 + Acyl-carrier protein (R04952, EC 2.3.1.179, 2.3.1.85). Catalysed by fatty acid synthase, animal type: FASN; 3-oxoacyl-[acyl-carrier-protein] synthase II: OXSM.
(6) 3-Oxohexanoyl-[acp] <=> (3R)-3-Hydroxyhexanoyl-[acyl-carrier protein]. (3R)-3-Hydroxyhexanoyl-[acyl-carrier protein] + NADP+ <=> 3-Oxohexanoyl-[acp] + NADPH + H+ (R04953, EC 2.3.1.85, 1.1.1.-). Catalysed by fatty acid synthase, animal type: FASN; carbonyl reductase 4 / 3-oxoacyl-[acyl-carrier protein] reductase beta subunit: CBR4.
(7) (3R)-3-Hydroxyhexanoyl-[acyl-carrier protein] <=> trans-Hex-2-enoyl-[acp]. (3R)-3-Hydroxyhexanoyl-[acyl-carrier protein] <=> trans-Hex-2-enoyl-[acp] + H2O (R04954, EC 2.3.1.85). Catalysed by fatty acid synthase, animal type: FASN.
(8) trans-Hex-2-enoyl-[acp] <=> Hexanoyl-[acp]. Hexanoyl-[acp] + NADP+ <=> trans-Hex-2-enoyl-[acp] + NADPH + H+ (R04956, EC 2.3.1.85, 1.3.1.-). Catalysed by fatty acid synthase, animal type: FASN; mitochondrial enoyl-[acyl-carrier protein] reductase / trans-2-enoyl-CoA reductase: MECR.
(9) Hexanoyl-[acp] + Malonyl-[acyl-carrier protein] => 3-Oxooctanoyl-[acp]. Hexanoyl-[acp] + Malonyl-[acyl-carrier protein] <=> 3-Oxooctanoyl-[acp] + CO2 + Acyl-carrier protein (R04957, EC 2.3.1.179, 2.3.1.85). Catalysed by fatty acid synthase, animal type: FASN; 3-oxoacyl-[acyl-carrier-protein] synthase II: OXSM.
(10) 3-Oxooctanoyl-[acp] <=> (3R)-3-Hydroxyoctanoyl-[acyl-carrier protein]. (3R)-3-Hydroxyoctanoyl-[acyl-carrier protein] + NADP+ <=> 3-Oxooctanoyl-[acp] + NADPH + H+ (R04536, EC 2.3.1.85, 1.1.1.-). Catalysed by fatty acid synthase, animal type: FASN; carbonyl reductase 4 / 3-oxoacyl-[acyl-carrier protein] reductase beta subunit: CBR4.
(11) (3R)-3-Hydroxyoctanoyl-[acyl-carrier protein] <=> trans-Oct-2-enoyl-[acp]. (3R)-3-Hydroxyoctanoyl-[acyl-carrier protein] <=> trans-Oct-2-enoyl-[acp] + H2O (R04537, EC 2.3.1.85). Catalysed by fatty acid synthase, animal type: FASN.
(12) trans-Oct-2-enoyl-[acp] <=> Octanoyl-[acp]. Octanoyl-[acp] + NADP+ <=> trans-Oct-2-enoyl-[acp] + NADPH + H+ (R04959, EC 2.3.1.85, 1.3.1.-). Catalysed by fatty acid synthase, animal type: FASN; mitochondrial enoyl-[acyl-carrier protein] reductase / trans-2-enoyl-CoA reductase: MECR.
(13) Octanoyl-[acp] + Malonyl-[acyl-carrier protein] => 3-Oxodecanoyl-[acp]. Octanoyl-[acp] + Malonyl-[acyl-carrier protein] <=> 3-Oxodecanoyl-[acp] + CO2 + Acyl-carrier protein (R04960, EC 2.3.1.179, 2.3.1.85). Catalysed by fatty acid synthase, animal type: FASN; 3-oxoacyl-[acyl-carrier-protein] synthase II: OXSM.
(14) 3-Oxodecanoyl-[acp] <=> (3R)-3-Hydroxydecanoyl-[acyl-carrier protein]. (3R)-3-Hydroxydecanoyl-[acyl-carrier protein] + NADP+ <=> 3-Oxodecanoyl-[acp] + NADPH (R04534, EC 2.3.1.85, 1.1.1.-). Catalysed by fatty acid synthase, animal type: FASN; carbonyl reductase 4 / 3-oxoacyl-[acyl-carrier protein] reductase beta subunit: CBR4.
(15) (3R)-3-Hydroxydecanoyl-[acyl-carrier protein] <=> trans-Dec-2-enoyl-[acp]. (3R)-3-Hydroxydecanoyl-[acyl-carrier protein] <=> trans-Dec-2-enoyl-[acp] + H2O (R04535, EC 2.3.1.85). Catalysed by fatty acid synthase, animal type: FASN.
(16) trans-Dec-2-enoyl-[acp] <=> Decanoyl-[acp]. Decanoyl-[acp] + NADP+ <=> trans-Dec-2-enoyl-[acp] + NADPH + H+ (R04962, EC 2.3.1.85, 1.3.1.-). Catalysed by fatty acid synthase, animal type: FASN; mitochondrial enoyl-[acyl-carrier protein] reductase / trans-2-enoyl-CoA reductase: MECR.
(17) Decanoyl-[acp] + Malonyl-[acyl-carrier protein] => 3-Oxododecanoyl-[acp]. Decanoyl-[acp] + Malonyl-[acyl-carrier protein] <=> 3-Oxododecanoyl-[acp] + CO2 + Acyl-carrier protein (R04963, EC 2.3.1.179, 2.3.1.85). Catalysed by fatty acid synthase, animal type: FASN; 3-oxoacyl-[acyl-carrier-protein] synthase II: OXSM.
(18) 3-Oxododecanoyl-[acp] <=> (3R)-3-Hydroxydodecanoyl-[acyl-carrier protein]. (3R)-3-Hydroxydodecanoyl-[acyl-carrier protein] + NADP+ <=> 3-Oxododecanoyl-[acp] + NADPH + H+ (R04964, EC 2.3.1.85, 1.1.1.-). Catalysed by fatty acid synthase, animal type: FASN; carbonyl reductase 4 / 3-oxoacyl-[acyl-carrier protein] reductase beta subunit: CBR4.
(19) (3R)-3-Hydroxydodecanoyl-[acyl-carrier protein] <=> trans-Dodec-2-enoyl-[acp]. (3R)-3-Hydroxydodecanoyl-[acyl-carrier protein] <=> trans-Dodec-2-enoyl-[acp] + H2O (R04965, EC 2.3.1.85). Catalysed by fatty acid synthase, animal type: FASN.
(20) trans-Dodec-2-enoyl-[acp] <=> Dodecanoyl-[acyl-carrier protein]. Dodecanoyl-[acyl-carrier protein] + NADP+ <=> trans-Dodec-2-enoyl-[acp] + NADPH + H+ (R04725, EC 2.3.1.85, 1.3.1.-). Catalysed by fatty acid synthase, animal type: FASN; mitochondrial enoyl-[acyl-carrier protein] reductase / trans-2-enoyl-CoA reductase: MECR.
(21) Dodecanoyl-[acyl-carrier protein] + Malonyl-[acyl-carrier protein] => 3-Oxotetradecanoyl-[acp]. Dodecanoyl-[acyl-carrier protein] + Malonyl-[acyl-carrier protein] <=> 3-Oxotetradecanoyl-[acp] + CO2 + Acyl-carrier protein (R04726, EC 2.3.1.179, 2.3.1.85). Catalysed by fatty acid synthase, animal type: FASN; 3-oxoacyl-[acyl-carrier-protein] synthase II: OXSM.
(22) 3-Oxotetradecanoyl-[acp] <=> (3R)-3-Hydroxytetradecanoyl-[acyl-carrier protein]. (3R)-3-Hydroxytetradecanoyl-[acyl-carrier protein] + NADP+ <=> 3-Oxotetradecanoyl-[acp] + NADPH + H+ (R04566, EC 2.3.1.85, 1.1.1.-). Catalysed by fatty acid synthase, animal type: FASN; carbonyl reductase 4 / 3-oxoacyl-[acyl-carrier protein] reductase beta subunit: CBR4.
(23) (3R)-3-Hydroxytetradecanoyl-[acyl-carrier protein] <=> trans-Tetradec-2-enoyl-[acp]. (3R)-3-Hydroxytetradecanoyl-[acyl-carrier protein] <=> trans-Tetradec-2-enoyl-[acp] + H2O (R04568, EC 2.3.1.85). Catalysed by fatty acid synthase, animal type: FASN.
(24) trans-Tetradec-2-enoyl-[acp] <=> Tetradecanoyl-[acp]. Tetradecanoyl-[acp] + NADP+ <=> trans-Tetradec-2-enoyl-[acp] + NADPH + H+ (R04967, EC 2.3.1.85, 1.3.1.-). Catalysed by fatty acid synthase, animal type: FASN; mitochondrial enoyl-[acyl-carrier protein] reductase / trans-2-enoyl-CoA reductase: MECR.
(25) Tetradecanoyl-[acp] + Malonyl-[acyl-carrier protein] => 3-Oxohexadecanoyl-[acp]. Tetradecanoyl-[acp] + Malonyl-[acyl-carrier protein] <=> 3-Oxohexadecanoyl-[acp] + CO2 + Acyl-carrier protein (R04968, EC 2.3.1.179, 2.3.1.85). Catalysed by fatty acid synthase, animal type: FASN; 3-oxoacyl-[acyl-carrier-protein] synthase II: OXSM.
(26) 3-Oxohexadecanoyl-[acp] <=> (3R)-3-Hydroxypalmitoyl-[acyl-carrier protein]. (3R)-3-Hydroxypalmitoyl-[acyl-carrier protein] + NADP+ <=> 3-Oxohexadecanoyl-[acp] + NADPH + H+ (R04543, EC 2.3.1.85, 1.1.1.-). Catalysed by fatty acid synthase, animal type: FASN; carbonyl reductase 4 / 3-oxoacyl-[acyl-carrier protein] reductase beta subunit: CBR4.
(27) (3R)-3-Hydroxypalmitoyl-[acyl-carrier protein] <=> trans-Hexadec-2-enoyl-[acp]. (3R)-3-Hydroxypalmitoyl-[acyl-carrier protein] <=> trans-Hexadec-2-enoyl-[acp] + H2O (R04544, EC 2.3.1.85). Catalysed by fatty acid synthase, animal type: FASN.
(28) trans-Hexadec-2-enoyl-[acp] <=> Hexadecanoyl-[acp]. Hexadecanoyl-[acp] + NADP+ <=> trans-Hexadec-2-enoyl-[acp] + NADPH + H+ (R04970, EC 2.3.1.85, 1.3.1.-). Catalysed by fatty acid synthase, animal type: FASN; mitochondrial enoyl-[acyl-carrier protein] reductase / trans-2-enoyl-CoA reductase: MECR.

## Fatty acid biosynthesis, initiation (module M00082, complete in this genome)
(1) Acetyl-CoA <=> Malonyl-CoA. ATP + Acetyl-CoA + HCO3- <=> ADP + Orthophosphate + Malonyl-CoA (R00742, EC 6.4.1.2). Catalysed by acetyl-CoA carboxylase / biotin carboxylase 2: ACACB (128084701); acetyl-CoA carboxylase / biotin carboxylase 1: ACACA (128083538).
(2) Malonyl-CoA => Malonyl-[acyl-carrier protein]. Malonyl-CoA + Acyl-carrier protein <=> CoA + Malonyl-[acyl-carrier protein] (R01626, EC 2.3.1.39, 2.3.1.85). Catalysed by [acyl-carrier-protein] S-malonyltransferase: MCAT (128084516); fatty acid synthase, animal type: FASN.
(3) From the substrate of step 1: Acetyl-CoA => Acetyl-[acyl-carrier protein]. Acetyl-CoA + Acyl-carrier protein <=> CoA + Acetyl-[acyl-carrier protein] (R01624, EC 2.3.1.85). Catalysed by fatty acid synthase, animal type: FASN.
(4) Acetyl-[acyl-carrier protein] + Malonyl-[acyl-carrier protein] => Acetoacetyl-[acp]. Reaction R04355 (FASN, OXSM), as in step 1 of module M00083.

## Further reactions
Hexadecanoic acid => Palmitoyl-CoA. ATP + Hexadecanoic acid + CoA <=> AMP + Palmitoyl-CoA + Diphosphate (R01280, EC 6.2.1.3). Catalysed by long-chain-fatty-acid---CoA ligase: ACSL4 (128075837), ACSL5 (128077850), ACSL1 (128080677), ACSL3 (128082104), ACSL6 (128083968); long-chain-fatty-acid---CoA ligase: ACSBG1 (128075104), ACSBG2 (128090400).
Acyl-[acyl-carrier protein] + Malonyl-[acyl-carrier protein] => 3-Oxoacyl-[acyl-carrier protein]. Acyl-[acyl-carrier protein] + Malonyl-[acyl-carrier protein] <=> 3-Oxoacyl-[acyl-carrier protein] + CO2 + Acyl-carrier protein (R02768, EC 2.3.1.179). Catalysed by 3-oxoacyl-[acyl-carrier-protein] synthase II: OXSM.
3-Oxoacyl-[acyl-carrier protein] <=> (3R)-3-Hydroxyacyl-[acyl-carrier protein]. (3R)-3-Hydroxyacyl-[acyl-carrier protein] + NADP+ <=> 3-Oxoacyl-[acyl-carrier protein] + NADPH + H+ (R02767, EC 1.1.1.-). Catalysed by carbonyl reductase 4 / 3-oxoacyl-[acyl-carrier protein] reductase beta subunit: CBR4.
trans-2,3-Dehydroacyl-[acyl-carrier protein] <=> Acyl-[acyl-carrier protein]. Acyl-[acyl-carrier protein] + NADP+ <=> trans-2,3-Dehydroacyl-[acyl-carrier protein] + NADPH + H+ (R01404, EC 1.3.1.-). Catalysed by fatty acid synthase, animal type: FASN; mitochondrial enoyl-[acyl-carrier protein] reductase / trans-2-enoyl-CoA reductase: MECR.
Hexadecanoyl-[acp] + Malonyl-[acyl-carrier protein] => 3-Oxostearoyl-[acp]. Hexadecanoyl-[acp] + Malonyl-[acyl-carrier protein] <=> 3-Oxostearoyl-[acp] + Acyl-carrier protein + CO2 (R07762, EC 2.3.1.179). Catalysed by 3-oxoacyl-[acyl-carrier-protein] synthase II: OXSM.
Octanoyl-[acp] => Octanoic acid. Octanoyl-[acp] + H2O <=> Acyl-carrier protein + Octanoic acid (R08157, EC 3.1.2.21). Catalysed by medium-chain acyl-[acyl-carrier-protein] hydrolase: OLAH (128086388).
Decanoyl-[acp] => Decanoic acid. Decanoyl-[acp] + H2O <=> Acyl-carrier protein + Decanoic acid (R08158, EC 3.1.2.21). Catalysed by medium-chain acyl-[acyl-carrier-protein] hydrolase: OLAH.
Dodecanoyl-[acyl-carrier protein] => Dodecanoic acid. Dodecanoyl-[acyl-carrier protein] + H2O <=> Acyl-carrier protein + Dodecanoic acid (R04014, EC 3.1.2.21). Catalysed by medium-chain acyl-[acyl-carrier-protein] hydrolase: OLAH.
Tetradecanoyl-[acp] => Tetradecanoic acid. Tetradecanoyl-[acp] + H2O <=> Acyl-carrier protein + Tetradecanoic acid (R08159, EC 3.1.2.14). Catalysed by fatty acid synthase, animal type: FASN.
Hexadecanoyl-[acp] => Hexadecanoic acid. Hexadecanoyl-[acp] + H2O <=> Acyl-carrier protein + Hexadecanoic acid (R01706, EC 2.3.1.85). Catalysed by fatty acid synthase, animal type: FASN.
Malonyl-CoA + Acetyl-CoA => Long-chain fatty acid. Acetyl-CoA + n Malonyl-CoA + 2n NADPH + 2n H+ <=> Long-chain fatty acid + n CO2 + 2n NADP+ + (n+1) CoA + n H2O (R05188, EC 2.3.1.85). Catalysed by fatty acid synthase, animal type: FASN.
Long-chain fatty acid => Long-chain acyl-CoA. ATP + Long-chain fatty acid + CoA <=> AMP + Diphosphate + Long-chain acyl-CoA (R00390, EC 6.2.1.3). Catalysed by long-chain-fatty-acid---CoA ligase: ACSL4, ACSL5, ACSL1, ACSL3, ACSL6; long-chain-fatty-acid---CoA ligase: ACSBG1, ACSBG2.
Malonate => Malonyl-CoA. ATP + Malonate + CoA <=> AMP + Diphosphate + Malonyl-CoA (R12300, EC 6.2.1.76, 6.2.1.-). Catalysed by malonyl-CoA/methylmalonyl-CoA synthetase: ACSF3 (128081983).
Long-chain acyl-[acyl-carrier protein] => Long-chain fatty acid. Long-chain acyl-[acyl-carrier protein] + H2O <=> Acyl-carrier protein + Long-chain fatty acid (R12329, EC 3.1.2.21). Catalysed by medium-chain acyl-[acyl-carrier-protein] hydrolase: OLAH.

## Other genes on the map
NDUFAB1 (128079025): acyl carrier protein, mitochondrial [K03955]

## Modules complete in this genome
beta-Oxidation, acyl-CoA synthesis (M00086)
Fatty acid biosynthesis, initiation (M00082)
Fatty acid biosynthesis, elongation (M00083)
